A KEGG organism pathway
Organism: Paracoccus kondratievae (Prokaryotes > Bacteria > Alphaproteobacteria > Paracoccus)
The steps and any description are KEGG's general ones. This genome's genes are matched to them by orthology.

Reaction sequence 1:
Step 1: Pantothenate => D-4'-Phosphopantothenate. ATP + Pantothenate <=> ADP + D-4'-Phosphopantothenate (R03018, EC 2.7.1.33). Catalysed by type III pantothenate kinase: F8A10_02625.
Step 2: D-4'-Phosphopantothenate => (R)-4'-Phosphopantothenoyl-L-cysteine. CTP + D-4'-Phosphopantothenate + L-Cysteine <=> CMP + Diphosphate + (R)-4'-Phosphopantothenoyl-L-cysteine (R04231, EC 6.3.2.5). Catalysed by phosphopantothenoylcysteine decarboxylase / phosphopantothenate---cysteine ligase: coaBC (F8A10_04560).
Step 3: (R)-4'-Phosphopantothenoyl-L-cysteine => Pantetheine 4'-phosphate. (R)-4'-Phosphopantothenoyl-L-cysteine <=> Pantetheine 4'-phosphate + CO2 (R03269, EC 4.1.1.36). Catalysed by phosphopantothenoylcysteine decarboxylase / phosphopantothenate---cysteine ligase: coaBC.
Step 4: Pantetheine 4'-phosphate <=> Dephospho-CoA. ATP + Pantetheine 4'-phosphate <=> Diphosphate + Dephospho-CoA (R03035, EC 2.7.7.3). Catalysed by pantetheine-phosphate adenylyltransferase: coaD (F8A10_14090).
Step 5: Dephospho-CoA => CoA. ATP + Dephospho-CoA <=> ADP + CoA (R00130, EC 2.7.1.24). Catalysed by dephospho-CoA kinase: F8A10_00055.

Reaction sequence 2:
Step 1: Uracil <=> 5,6-Dihydrouracil. 5,6-Dihydrouracil + NAD+ <=> Uracil + NADH + H+ (R00977, EC 1.3.1.1). Catalysed by dihydropyrimidine dehydrogenase (NAD+) subunit PreT: F8A10_17150; dihydropyrimidine dehydrogenase (NAD+) subunit PreA: preA (F8A10_17155).
Step 2: 5,6-Dihydrouracil => 3-Ureidopropionate. 5,6-Dihydrouracil + H2O <=> 3-Ureidopropionate (R02269, EC 3.5.2.2). Catalysed by dihydropyrimidinase: hydA (F8A10_17175).
Step 3: 3-Ureidopropionate => beta-Alanine. 3-Ureidopropionate + H2O <=> beta-Alanine + CO2 + Ammonia (R00905, EC 3.5.1.6). Catalysed by beta-ureidopropionase / N-carbamoyl-L-amino-acid hydrolase: F8A10_12945, F8A10_17170.
Step 4: New starting compound: Thymine => (R)-5,6-Dihydrothymine. (R)-5,6-Dihydrothymine + NAD+ <=> Thymine + NADH + H+ (R11026, EC 1.3.1.1). Catalysed by dihydropyrimidine dehydrogenase (NAD+) subunit PreT: F8A10_17150; dihydropyrimidine dehydrogenase (NAD+) subunit PreA: preA.
Step 5: (R)-5,6-Dihydrothymine => (R)-3-Ureidoisobutyrate. (R)-5,6-Dihydrothymine + H2O <=> (R)-3-Ureidoisobutyrate (R03055, EC 3.5.2.2). Catalysed by dihydropyrimidinase: hydA.
Step 6: (R)-3-Ureidoisobutyrate => (R)-3-Amino-2-methylpropanoate. (R)-3-Ureidoisobutyrate + H2O <=> (R)-3-Amino-2-methylpropanoate + CO2 + Ammonia (R04666, EC 3.5.1.6). Catalysed by beta-ureidopropionase / N-carbamoyl-L-amino-acid hydrolase: F8A10_12945, F8A10_17170.

Reaction sequence 3 (genes listed for only part of it):
Step 1: L-Valine <=> 3-Methyl-2-oxobutanoic acid. L-Valine + 2-Oxoglutarate <=> 3-Methyl-2-oxobutanoic acid + L-Glutamate (R01214, EC 2.6.1.42). Catalysed by branched-chain amino acid aminotransferase: F8A10_09875.
Step 2: 3-Methyl-2-oxobutanoic acid => 2-Dehydropantoate. 5,10-Methylenetetrahydrofolate + 3-Methyl-2-oxobutanoic acid + H2O <=> Tetrahydrofolate + 2-Dehydropantoate (R01226, EC 2.1.2.11). Catalysed by 3-methyl-2-oxobutanoate hydroxymethyltransferase: panB (F8A10_19185).
Step 3: 2-Dehydropantoate <=> (R)-Pantoate. Reaction R02472. No gene is listed for this step.
Step 4: New starting compound: L-Aspartate => beta-Alanine. Reaction R00489. No gene is listed for this step.
Step 5: (R)-Pantoate + beta-Alanine => Pantothenate. ATP + (R)-Pantoate + beta-Alanine <=> AMP + Diphosphate + Pantothenate (R02473, EC 6.3.2.1). Catalysed by pantoate--beta-alanine ligase: F8A10_19180.

Further reactions:
  3-Aminopropanal => beta-Alanine. 3-Aminopropanal + NAD+ + H2O <=> beta-Alanine + NADH + H+ (R00904, EC 1.2.1.3). Catalysed by aldehyde dehydrogenase (NAD+): F8A10_05525, F8A10_07920, F8A10_11010.
  Pantetheine 4'-phosphate <=> Dephospho-CoA. Dephospho-CoA + H2O <=> Pantetheine 4'-phosphate + AMP (R03036, EC 3.6.1.9). Catalysed by nucleoside triphosphate diphosphatase: mazG (F8A10_11260).
  CoA + Apo-[acyl-carrier protein] => Acyl-carrier protein + Adenosine 3',5'-bisphosphate. CoA + Apo-[acyl-carrier protein] <=> Adenosine 3',5'-bisphosphate + Acyl-carrier protein (R01625, EC 2.7.8.7). Catalysed by holo-[acyl-carrier protein] synthase: F8A10_16555.
  Pyruvate => (S)-2-Acetolactate. (S)-2-Acetolactate + CO2 <=> 2 Pyruvate (R00226, EC 2.2.1.6). Catalysed by acetolactate synthase I/II/III large subunit: F8A10_02955, F8A10_09585; acetolactate synthase I/III small subunit: ilvN (F8A10_02950).
  (S)-2-Acetolactate => (R)-2,3-Dihydroxy-3-methylbutanoate. (R)-2,3-Dihydroxy-3-methylbutanoate + NADP+ <=> (S)-2-Acetolactate + NADPH + H+ (R04439, EC 1.1.1.86). Catalysed by ketol-acid reductoisomerase: ilvC (F8A10_12520).
  (R)-2,3-Dihydroxy-3-methylbutanoate => 3-Methyl-2-oxobutanoic acid. (R)-2,3-Dihydroxy-3-methylbutanoate <=> 3-Methyl-2-oxobutanoic acid + H2O (R04441, EC 4.2.1.9). Catalysed by dihydroxy-acid dehydratase: ilvD (F8A10_06230).
  Pantetheine => Pantetheine 4'-phosphate. ATP + Pantetheine <=> ADP + Pantetheine 4'-phosphate (R02971, EC 2.7.1.33). Catalysed by type III pantothenate kinase: F8A10_02625.
  N-((R)-Pantothenoyl)-L-cysteine => (R)-4'-Phosphopantothenoyl-L-cysteine. ATP + N-((R)-Pantothenoyl)-L-cysteine <=> ADP + (R)-4'-Phosphopantothenoyl-L-cysteine (R04391, EC 2.7.1.33). Catalysed by type III pantothenate kinase: F8A10_02625.

Name of this pathway: Pantothenate and CoA biosynthesis - Paracoccus kondratievae
KEGG pathway pkd00770
Class: Metabolism > Metabolism of cofactors and vitamins

Modules complete in this genome:
  Valine/isoleucine biosynthesis, pyruvate => valine / 2-oxobutanoate => isoleucine (M00019)
  Pyrimidine degradation, uracil => beta-alanine, thymine => 3-aminoisobutanoate (M00046)
  Coenzyme A biosynthesis, pantothenate => CoA (M00120)
